Multi-process regulation > G-protein-dependent signalling > heterotrimeric G-protein complex > component beta
Durio zibethinus, MapMan bin assignment (PLAZA 5.0)

Identifier: 27.9.2.3
Parent bin: Multi-process regulation > G-protein-dependent signalling > heterotrimeric G-protein complex

Genes assigned to this bin (3):
- Duzib052G0149
- Duzib132G1223
- Duzib248G1446
